Flp/Tad pili in Methylocapsa D3K7

Genome GCF_029855125.1 (Alphaproteobacteria); 10 of 12 orthologous groups present.

- CpaA, Flp/Tad pilus assembly peptidase CpaA/TadV (COG4960): QEV83_RS09270 (WP_280130899.1, 190 aa), QEV83_RS12125 (WP_280127989.1, 170 aa)
- CpaB, Flp/Tad pilus assembly protein CpaB/RcpC (COG3745): QEV83_RS09265 (WP_280130898.1, 323 aa), QEV83_RS16375 (WP_280128739.1, 233 aa)
- CpaC, Flp/Tad pilus assembly secretin CpaC/RcpA (COG4964): QEV83_RS09235 (WP_280130893.1, 510 aa), QEV83_RS09705 (WP_280127552.1, 169 aa), QEV83_RS16385 (WP_280128741.1, 485 aa)
- CpaE, Flp/Tad pilus assembly ATPase CpaE/TadZ, contains N-terminal REC/TadZ_N domain (COG4963): QEV83_RS09260 (WP_280130897.1, 406 aa), QEV83_RS16395 (WP_280128743.1, 420 aa)
- CpaF, Flp/Tad pilus assembly ATPase CpaF/TadA (COG4962): QEV83_RS01130 (WP_280129472.1, 328 aa), QEV83_RS09255 (WP_280130896.1, 465 aa), QEV83_RS16400 (WP_280128744.1, 492 aa), QEV83_RS18195 (WP_280129060.1, 328 aa)
- Flp, Flp/Tad pilus pilin protein Flp (COG3847): QEV83_RS09275 (WP_280130900.1, 61 aa), QEV83_RS09280 (WP_280130901.1, 61 aa), QEV83_RS12110 (WP_280127986.1, 54 aa), QEV83_RS12115 (WP_280127987.1, 55 aa), QEV83_RS12120 (WP_280127988.1, 54 aa)
- TadB, Flp/Tad pilus assembly platform protein TadB (COG4965): QEV83_RS09250 (WP_280130895.1, 319 aa), QEV83_RS16405 (WP_280128745.1, 324 aa)
- TadC, Flp/Tad pilus assembly platform protein TadC (COG2064): QEV83_RS09245 (WP_280130894.1, 320 aa), QEV83_RS16410 (WP_280128746.1, 326 aa)
- TadD, Flp/Tad pilus assembly pilotin TadD, contains TPR repeats (COG5010): QEV83_RS05910 (WP_280130303.1, 599 aa), QEV83_RS09225 (WP_280130891.1, 182 aa), QEV83_RS12800 (WP_280128111.1, 286 aa), QEV83_RS15155 (WP_280128527.1, 262 aa), QEV83_RS17750 (WP_280128982.1, 498 aa)
- TadE, Flp/Tad pilus assembly protein TadE/TadG (TadG includes C-terminal von Willebrand factor A (vWFA) domain) (COG4961): QEV83_RS04735 (WP_280130096.1, 227 aa), QEV83_RS04740 (WP_280130097.1, 224 aa), QEV83_RS09295 (WP_280130904.1, 177 aa)
Not found in this genome: RcpB (COG6008), TadF (COG6007)
